225915.5 (emmamglass/ProbioticsAndWomensHealth): Porphyrin and chlorophyll metabolism
Organism: Paenibacillus timonensis
39 reactions and 54 genes.
The model file names no subsystems; reactions are grouped by the subsystem or pathway that their identifiers have in BiGG, VMH, KEGG or MetaCyc, so a group may be only a fragment of its pathway.
Identifiers like syn:sll0794 are KEGG genes, often of other species, which seem to stand in for this genome's matching genes.

reaction | equation | compartment | EC | gene rule | PMID
rxn04052_c: precorrin-8X methylmutase | Cobalt-precorrin 8 <=> Cobyrinate + H+ | cytosol | 5.4.1.2, 5.4.99.60 | syn:sll0794 or oac:Oscil6304_2048 or hao:PCC7418_0818 or riv:Riv7116_3406 | -
rxn03512_c: Precorrin 8X 11,12-methylmutase | Precorrin 8 + 3 H+ <=> Hydrogenobyrinate | cytosol | 5.4.1.2, 5.4.99.61 | syn:sll0794 or oac:Oscil6304_2048 or hao:PCC7418_0818 or riv:Riv7116_3406 | -
rxn31826_c: Ferroxidase, Iron Ii:Oxygen Oxidoreductase | 4 Fe2+ + O2 + 4 H+ <=> 4 fe3 + 2 H2O | cytosol | 1.16.3.1 | tep:TepRe1_0133 or pbj:VN24_23210 or pms:KNP414_02407 | -
rxn38136_c: (S)-4-Amino-5-oxopentanoate 4,5-aminomutase | L-Glutamate1-semialdehyde <=> 5-Aminolevulinate | cytosol | 5.4.3.8 | nfa:NFA_14400 or plut:EI981_23150 or dsx:GD604_01420 or plut:EI981_03800 | -
rxn28081_c: 5-Aminolevulinate hydro-lyase(adding 5-aminolevulinate and | 2 5-Aminolevulinate => Porphobilinogen + 2 H2O + H+ | cytosol | 4.2.1.24 | plen:EIM92_10135 | -
rxn30743_c: (4-[2-carboxyethyl]-3-[carboxymethyl]pyrrol-2-yl)methyltransferase (hydrolysing) | H2O + 4 Porphobilinogen => 4 NH3 + Hydroxymethylbilane | cytosol | 2.5.1.61, 4.3.1.8 | plen:EIM92_10125 | -
rxn31104_c: Hydroxymethylbilane hydro-lyase(cyclizing) | Hydroxymethylbilane <=> UroporphyrinogenIII + H2O | cytosol | 4.2.1.75 | ial:IALB_0540 or plen:EIM92_06115 or plen:EIM92_10130 or eda:GWR55_09370 | -
rxn35413_c: Uroporphyrinogen Methyltransferase | 2 S-Adenosyl-L-methionine + UroporphyrinogenIII <=> Precorrin 2 + 2 S-Adenosyl-homocysteine + H+ | cytosol | 2.1.1.107 | plen:EIM92_10130 or pspg:AK823_07425 or pib:BBD41_15475 | -
rxn07587_c: S-Adenosyl-L-Methionine:Cobalt-Precorrin-5B (C1)-Methyltransferase | Cobalt-precorrin 5B + S-Adenosyl-L-methionine <=> Cobalt-precorrin 6 + S-Adenosyl-homocysteine + H+ | cytosol | 2.1.1.195 | fpa:FPR_29210 or fpra:CG447_11805 or fpr:FP2_02770 or pth:PTH_0951 | -
rxn38512_c: Magnesium Protoporphyrin Ix Methyltransferase | S-Adenosyl-L-methionine + H+ + Mg-protoporphyrin IX <=> Mg-Protoporphyrin IX 13-monomethyl ester + S-Adenosyl-homocysteine | cytosol | 2.1.1.11 | proc:Ptc2401_02047 | -
rxn02774_c: S-Adenosyl-L-methionine:uroporphyrin-III C-methyltransferase | NAD + Precorrin 2 <=> NADH + 2 H+ + Sirohydrochlorin | cytosol | 1.3.1.76 | pspg:AK823_07425 or plen:EIM92_10120 | -
rxn37661_c: Anaerobic Cobalt Chelatase | Co2+ + Sirohydrochlorin <=> Cobalt-precorrin 2 + 2 H+ | cytosol | 4.99.1.3 | kal:KALB_1452 or lgo:JCM16774_2166 or plut:EI981_04410 | -
rxn28987_c: Sirohydrochlorin Ferrochelatase | Sirohydrochlorin + Fe2+ <=> Siroheme + 2 H+ | cytosol | 4.99.1.4 | pspg:AK823_07425 or plen:EIM92_10120 | -
rxn27432_c: Uroporphyrinogen Iii Decarboxylase | 4 H+ + UroporphyrinogenIII => CoproporphyrinogenIII + 4 CO2 | cytosol | 4.1.1.37 | plut:EI981_19520 | -
rxn32318_c: Coproporphyrinogen-Iii:S-Adenosyl-L-Methionine Oxidoreductase(Decarboxylating) | 2 S-Adenosyl-L-methionine + CoproporphyrinogenIII <=> 2 CO2 + 2 L-Methionine + ProtoporphyrinogenIX + 2 5'-Deoxyadenosine | cytosol | 1.3.98.3, 1.3.99.22 | bbe:BBR47_20270 or csr:Cspa_c34350 or grl:LPB144_08830 | -
rxn31241_c: Protoporphyrinogen Oxidase (Ppox) | 2 ProtoporphyrinogenIX + 3 O2 <=> 2 Protoporphyrin + 6 H2O | cytosol | 1.3.3.4 | ppsc:EHS13_11025 or plen:EIM92_19190 | -
rxn30378_c: FCLT | Protoporphyrin + Fe2+ <=> Heme + 2 H+ | cytosol | 4.99.1.1 | plen:EIM92_19195 or pdh:B9T62_02055 or aji:C0Z10_02090 | -
rxn38143_c: Heme O Biosynthesis | H2O + Heme + Farnesyldiphosphate <=> hemeO + PPi + H+ | cytosol | 2.5.1.- | plut:EI981_23930 | -
rxn38539_c: Magnesium-protoporphyrin IX chelatase | Mg + H2O + ATP + Protoporphyrin <=> Mg-protoporphyrin IX + ADP + Phosphate + 3 H+ | cytosol | 6.6.1.1 | mka:MK0192 or bgp:BGL_1c18370 | -
rxn16331_c: protoporphyrinogen IX:menaquinone oxidoreductase | ProtoporphyrinogenIX + 3 mql7 <=> Protoporphyrin + 3 Menaquinol | cytosol | 1.3.5.3 | cbl:CLK_0466 | -
rxn04385_c: L-threonine-O-3-phosphate carboxy-lyase | L-Threonine phosphate + H+ => (R)-1-Aminopropan-2-yl phosphate + CO2 | cytosol | 4.1.1.81 | plut:EI981_21620 | -
rxn24142_c: Adenosylcobinamide-Phosphate Synthase | ATP + (R)-1-Aminopropan-2-yl phosphate + Adenosylcobyric acid <=> ADP + Phosphate + H+ + Adenosyl cobinamide phosphate | cytosol | 6.3.1.10 | plen:EIM92_20630 | -
rxn04413_c: rxn04413 | GTP + Adenosyl cobinamide <=> Adenosyl cobinamide phosphate + GDP + H+ | cytosol | 2.7.1.156 | plut:EI981_21480 | -
rxn03537_c: Adenosyl cobinamide phosphate guanyltransferase | GTP + Adenosyl cobinamide phosphate <=> Adenosylcobinamide-GDP + PPi | cytosol | 2.7.7.62 | plut:EI981_21480 | -
rxn19322_c: Cobs | alpha-Ribazole + Adenosylcobinamide-GDP <=> GMP + Calomide + H+ | cytosol | 2.7.8.26 | plut:EI981_21475 | -
rxn08194_c: Atp:Cob(I)Alamin Co-Beta-Adenosyltransferase | Cbl + ATP <=> Calomide + Triphosphate | cytosol | 2.5.1.17 | plen:EIM92_20175 | -
rxn05029_c: ATP:cobinamide Cobeta-adenosyltransferase | Cobinamide + ATP <=> Adenosyl cobinamide + Triphosphate | cytosol | 2.5.1.17 | plen:EIM92_20175 | -
rxn03535_c: ATP:cob(I)yrinic acid-a,c-diamide Cobeta-adenosyltransferase | Cob(I)yrinate diamide + ATP <=> Adenosyl cobyrinate diamide + Triphosphate | cytosol | 2.5.1.17 | plen:EIM92_20175 | -
rxn03540_c: adenosylcobyric acid synthase (glutamine-hydrolysing) | 4 H2O + 4 ATP + 4 L-Glutamine + Adenosyl cobyrinate diamide <=> Adenosylcobyric acid + 4 ADP + 4 Phosphate + 4 L-Glutamate + 4 H+ | cytosol | 6.3.5.10 | plut:EI981_21470 | -
rxn03541_c: adenosylcobinamide amidohydrolase | 1-Aminopropan-2-ol + Adenosylcobyric acid <=> H2O + Adenosyl cobinamide | cytosol | 3.5.1.90 | plut:EI981_21615 | -
rxn03536_c: Adenosyl cobinamide kinase | Adenosyl cobinamide + ATP <=> Adenosyl cobinamide phosphate + ADP + H+ | cytosol | 2.7.1.156 | plut:EI981_21480 | -
rxn05054_c: adenosylcobyric acid:(R)-1-aminopropan-2-ol ligase (ADP-forming) | ATP + 1-Aminopropan-2-ol + Adenosylcobyric acid <=> ADP + Phosphate + H+ + Adenosyl cobinamide | cytosol | 6.3.1.10 | plen:EIM92_20630 | -
rxn38087_c: CobT | Dimethylbenzimidazole + Nicotinate ribonucleotide <=> alpha-Ribazole 5'-phosphate + H+ + Niacin | cytosol | 2.4.2.21 | plut:EI981_21485 or bpsa:BBU_1201 | -
rxn03150_c: alpha-ribazole 5-phosphate phosphatase | H2O + alpha-Ribazole 5'-phosphate => alpha-Ribazole + Phosphate | cytosol | 3.1.3.73 | plen:EIM92_20625 or thep:DYI95_010310 | -
rxn35415_c: RXN-10642 | UroporphyrinogenI + 4 H+ => CoproporphyrinogenI + 4 CO2 | cytosol | 4.1.1.37 | plut:EI981_19520 | -
rxn28309_c: RXN-5285 | Divinylprotochlorophyllide + NADPH + H+ <=> Divinyl chlorophyllide a + NADP | cytosol | 1.3.1.33 | cgc:Cyagr_2400 | -
rxn02716_c: Chlorophyllide-a:NADP+ 7,8-oxidoreductase | Chlorophyllide + NADP <=> Protochlorophyllide + NADPH + H+ | cytosol | 1.3.1.33 | cgc:Cyagr_2400 | -
rxn15923_c: 3-vinylbacteriochlorophyllide-a:ferredoxin oxidoreductase | 2 H+ + Chlorophyllide + Reducedferredoxin <=> 2-deacetyl-2-vinyl bacteriochlorophyllide a + Oxidizedferredoxin | cytosol | - | metp:C1M51_03575 | -
rxn15930_c: 3-hydroxyethylbacteriochlorophyllide-a:ferredoxin oxidoreductase | 2-devinyl-2-hydroxyethylchlorophyllide a + 2 H+ + Reducedferredoxin <=> 3-Hydroxyethylbacteriochlorophyllide a + Oxidizedferredoxin | cytosol | - | metp:C1M51_03575 | -